Arginine and proline metabolism in Dasania marina DSM 21967
Subsystem of EMBL GEMs Dasania marina DSM 21967, a genome-scale metabolic model of Dasania marina DSM 21967. It holds 30 reactions and 39 genes.
The model file names no subsystems; reactions are grouped by the subsystem or pathway that their identifiers have in BiGG, VMH, KEGG or MetaCyc, so a group may be only a fragment of its pathway.

- N2-Acetyl-L-ornithine + H2O => Acetate + Ornithine in the cytosol. Acetylornithine deacetylase (EC 3.5.1.16), encoded by WP_019528017.1 or WP_019528803.1 or WP_019530274.1 or WP_051083884.1.
- Carbamoyl phosphate + Ornithine <=> L-Citrulline + H+ + Phosphate in the cytosol. Ornithine carbamoyltransferase (EC 2.1.3.3), encoded by WP_019530998.1.
- L-Aspartate + ATP + L-Citrulline => AMP + N(omega)-(L-Arginino)succinate + H+ + Diphosphate in the cytosol. Argininosuccinate synthase (EC 6.3.4.5), encoded by WP_026244549.1.
- N(omega)-(L-Arginino)succinate <=> L-Arginine + Fumarate in the cytosol. Argininosuccinate lyase (EC 4.3.2.1), encoded by WP_019528436.1.
- L-Arginine + H+ => Agmatine + CO2 in the cytosol. Arginine decarboxylase (EC 4.1.1.19), encoded by WP_019528565.1 or WP_019530488.1.
- Agmatine + H2O => Putrescine + Urea in the cytosol. Agmatinase (EC 3.5.3.11), encoded by WP_019530989.1.
- 2-Oxoglutarate + Putrescine => 4-Aminobutanal + L-Glutamate in the cytosol. Putrescine Transaminase (EC 2.6.1.82), no gene assigned.
- 4-Aminobutanal + H2O + NAD+ => 4-Aminobutanoate + 2 H+ + NADH in the cytosol. Aminobutyraldehyde dehydrogenase (EC 1.2.1.3), encoded by WP_019530607.1 or WP_019531651.1.
- 4-Aminobutanoate + 2-Oxoglutarate => L-Glutamate + Succinic semialdehyde in the cytosol. 4-aminobutyrate transaminase (EC 2.6.1.19), encoded by WP_019528418.1 or WP_019530997.1.
- Acetyl-CoA + L-Glutamate => N-Acetyl-L-glutamate + CoA + H+ in the cytosol. N-acetylglutamate synthase (EC 2.3.1.1), encoded by WP_019528802.1 or WP_019531245.1.
- N-Acetyl-L-glutamate + ATP => N-Acetyl-L-glutamyl 5-phosphate + ADP in the cytosol. Acetylglutamate kinase (EC 2.7.2.8), encoded by WP_019528517.1.
- N-Acetyl-L-glutamate 5-semialdehyde + NADP+ + Phosphate <=> N-Acetyl-L-glutamyl 5-phosphate + H+ + NADPH in the cytosol. N-acetyl-g-glutamyl-phosphate reductase (EC 1.2.1.38), encoded by WP_019529813.1.
- N2-Acetyl-L-ornithine + 2-Oxoglutarate <=> N-Acetyl-L-glutamate 5-semialdehyde + L-Glutamate in the cytosol. Acetylornithine transaminase (EC 2.6.1.11), encoded by WP_019530997.1.
- N-Acetyl-L-glutamate 5-semialdehyde + H2O => Acetate + L-Glutamate 5-semialdehyde in the cytosol. N-acetylornithine deacetylase, encoded by WP_019528017.1 or WP_019530274.1 or WP_051083884.1.
- L-Glutamate 5-semialdehyde => 1-Pyrroline-5-carboxylate + H+ + H2O in the cytosol. L-glutamate 5-semialdehyde dehydratase (spontaneous), spontaneous (no gene).
- 1-Pyrroline-5-carboxylate + 2 H2O + NAD+ => L-Glutamate + H+ + NADH in the cytosol. 1-pyrroline-5-carboxylate dehydrogenase (EC 1.5.1.12), encoded by WP_026244368.1.
- ATP + L-Glutamate => ADP + L-Glutamate 5-phosphate in the cytosol. Glutamate 5-kinase (EC 2.7.2.11), encoded by WP_019531026.1.
- L-Glutamate 5-phosphate + H+ + NADPH => L-Glutamate 5-semialdehyde + NADP+ + Phosphate in the cytosol. Glutamate-5-semialdehyde dehydrogenase (EC 1.2.1.41), encoded by WP_020700311.1.
- 1-Pyrroline-5-carboxylate + 2 H+ + NADPH => NADP+ + L-Proline in the cytosol. Pyrroline-5-carboxylate reductase (EC 1.5.1.2), encoded by WP_019528410.1.
- FAD + L-Proline => 1-Pyrroline-5-carboxylate + FADH2 + H+ in the cytosol. Proline dehydrogenase (EC 1.5.99.8), encoded by WP_026244368.1.
- H2O + NAD+ + Succinic semialdehyde => 2 H+ + NADH + Succinate in the cytosol. Succinate-semialdehyde dehydrogenase (NAD) (EC 1.2.1.24), encoded by WP_019529178.1 or WP_019530070.1 or WP_019531353.1.
- H2O + NADP+ + Succinic semialdehyde => 2 H+ + NADPH + Succinate in the cytosol. Succinate-semialdehyde dehydrogenase (NADP) (EC 1.2.1.79), encoded by WP_019529178.1 or WP_019529296.1 or WP_019529319.1 or WP_019530070.1 or WP_019531353.1 or WP_026244320.1.
- L-Arginine + Pyruvate <=> L-Alanine + 2-Oxoarginine in the cytosol. L Arginine pyruvate transaminase (EC 2.6.1.84), encoded by WP_019529045.1.
- H+ + 2-Oxoarginine => CO2 + 4-Guanidinobutanal in the cytosol. Oxoarginine decarboxylase (EC 4.1.1.75), encoded by WP_019530468.1.
- H2O + NAD+ + 4-Guanidinobutanal => 2 H+ + NADH + 4 Guanidinobutanoate in the cytosol. 4 Guanidinobutanoate (EC 1.2.1.54), encoded by WP_019530732.1.
- H2O + 4 Guanidinobutanoate => 4-Aminobutanoate + Urea in the cytosol. 4-Guanidinobutanoate amidinohydrolase (EC 3.5.3.7), encoded by WP_019529180.1.
- H+ + Ornithine => CO2 + Putrescine in the cytosol. Ornithine Decarboxylase (EC 4.1.1.17), encoded by WP_019528326.1 or WP_019529155.1 or WP_019530488.1.
- 2-Oxoglutarate + Ornithine => L-Glutamate + L-Glutamate 5-semialdehyde in the cytosol. Ornithine transaminase (EC 2.6.1.13), encoded by WP_019530997.1.
- H2O + L-Prolinylglycine => Glycine + L-Proline in the cytosol. Aminopeptidase (pro-gly), encoded by WP_019529935.1 or WP_026244629.1.
- 2 ATP + L-Glutamine + H2O + Bicarbonate => 2 ADP + Carbamoyl phosphate + L-Glutamate + 2 H+ + Phosphate in the cytosol. Carbamoyl-phosphate synthase (glutamine-hydrolysing) (EC 6.3.5.5), encoded by WP_019530772.1 or WP_019531180.1 or WP_026244676.1 or (WP_019530772.1 and WP_026244676.1).